Transport, Outer Membrane Porin in Mycoplasma cloacale ATCC 35276
Subsystem of EMBL GEMs Mycoplasma cloacale ATCC 35276, a genome-scale metabolic model of Mycoplasma cloacale ATCC 35276. It holds 13 reactions.
The model file names no subsystems; reactions are grouped by the subsystem or pathway that their identifiers have in BiGG, VMH, KEGG or MetaCyc, so a group may be only a fragment of its pathway.

1. Decanoate transport via diffusion (extracellular to periplasm) (DCAtex)
   Decanoate (n-C10:0) [extracellular space] <=> Decanoate (n-C10:0) [periplasm]

2. Glycerophoglycerol transport via diffusion (extracellular to periplasm) (G3PGtex)
   Glycerophosphoglycerol [extracellular space] <=> Glycerophosphoglycerol [periplasm]

3. H2O transport via diffusion (extracellular to periplasm) (H2Otex)
   H2O [extracellular space] <=> H2O [periplasm]
   Genes: none (spontaneous)

4. L-histidine transport via diffusion (extracellular to periplasm) (HIStex)
   L-Histidine [extracellular space] <=> L-Histidine [periplasm]

5. L-methionine transport via diffusion (extracellular to periplasm) (METtex)
   L-Methionine [extracellular space] <=> L-Methionine [periplasm]

6. Ammonia transport via diffusion (extracellular to periplasm) (NH4tex)
   Ammonium [extracellular space] <=> Ammonium [periplasm]
   Genes: none (spontaneous)

7. Nitrite transport via diffusion (extracellular to periplasm) (NO2tex)
   Nitrite [extracellular space] <=> Nitrite [periplasm]

8. Ornithine transport via diffusion (extracellular to periplasm) (ORNtex)
   Ornithine [extracellular space] <=> Ornithine [periplasm]

9. L-phenylalanine transport via diffusion (extracellular to periplasm) (PHEtex)
   L-Phenylalanine [extracellular space] <=> L-Phenylalanine [periplasm]

10. Phosphate transport via diffusion (extracellular to periplasm) (PItex)
   Phosphate [extracellular space] <=> Phosphate [periplasm]

11. Thymidine transport via diffusion (extracellular to periplasm) (THMDtex)
   Thymidine [extracellular space] <=> Thymidine [periplasm]

12. Phospho-L-threonine transport via diffusion (extracellular to periplasm) (THRPtex)
   L-Threonine O-3-phosphate [extracellular space] <=> L-Threonine O-3-phosphate [periplasm]

13. L-tyrosine transport via diffusion (extracellular to periplasm) (TYRtex)
   L-Tyrosine [extracellular space] <=> L-Tyrosine [periplasm]